UMP biosynthesis via de novo pathway in Pseudonocardia alni

Class: Pyrimidine metabolism. Proteins placed by automatic annotation (unreviewed entries).

Sub-pathway: (S)-dihydroorotate from bicarbonate
Step 1 of 3: carbamoyl-phosphate synthase (glutamine-hydrolyzing) (EC 6.3.5.5); glutaminase (EC 3.5.1.2). Genes: carA (HDA37_005435, A0A852W979)
  hydrogencarbonate + L-glutamine + 2 ATP + H2O = carbamoyl phosphate + L-glutamate + 2 ADP + phosphate + 2 H(+) [RHEA:18633]
  L-glutamine + H2O = L-glutamate + NH4(+) [RHEA:15889]
Step 1 of 3: carbamoyl-phosphate synthase (glutamine-hydrolyzing) (EC 6.3.5.5); carbamoyl-phosphate synthase (ammonia) (EC 6.3.4.16). Genes: carB (HDA37_005436, A0A852WCT9)
  hydrogencarbonate + L-glutamine + 2 ATP + H2O = carbamoyl phosphate + L-glutamate + 2 ADP + phosphate + 2 H(+) [RHEA:18633]
  hydrogencarbonate + NH4(+) + 2 ATP = carbamoyl phosphate + 2 ADP + phosphate + 2 H(+) [RHEA:18029]
Step 2 of 3: aspartate carbamoyltransferase (EC 2.1.3.2). Genes: pyrB (HDA37_005433, A0A852W7U4)
  carbamoyl phosphate + L-aspartate = N-carbamoyl-L-aspartate + phosphate + H(+) [RHEA:20013]
Step 3 of 3: dihydroorotase (EC 3.5.2.3). Genes: pyrC (HDA37_005434, A0A852W8B3)
  (S)-dihydroorotate + H2O = N-carbamoyl-L-aspartate + H(+) [RHEA:24296]

Sub-pathway: orotate from (S)-dihydroorotate (quinone route)
Step 1 of 1: dihydroorotate dehydrogenase (quinone) (EC 1.3.5.2). Genes: pyrD (HDA37_002613, A0A852VZH8)
  (S)-dihydroorotate + a quinone = orotate + a quinol [RHEA:30187]

Sub-pathway: UMP from orotate
Step 1 of 2: orotate phosphoribosyltransferase (EC 2.4.2.10). Genes: pyrE (HDA37_003242, A0A852W1Y5)
  orotidine 5'-phosphate + diphosphate = orotate + 5-phospho-alpha-D-ribose 1-diphosphate [RHEA:10380]
Step 2 of 2: orotidine-5'-phosphate decarboxylase (EC 4.1.1.23). Genes: HDA37_005437 (A0A852WII8)
  orotidine 5'-phosphate + H(+) = UMP + CO2 [RHEA:11596]
